Lysine biosynthesis - Desulfobaculum bizertense
KEGG pathway pbiz00300
Organism: Desulfobaculum bizertense (Prokaryotes > Bacteria > Thermodesulfobacteriota > Desulfobaculum)
Genes are placed on KEGG's reference pathway by orthology. The organism may not use every step.
Class: Metabolism > Amino acid metabolism

Lysine biosynthesis, DAP aminotransferase pathway, aspartate => lysine (module M00527, complete in this genome):
(1) L-Aspartate => 4-Phospho-L-aspartate. ATP + L-Aspartate <=> ADP + 4-Phospho-L-aspartate (R00480, EC 2.7.2.4). Catalysed by aspartate kinase: LWC08_04235.
(2) 4-Phospho-L-aspartate => L-Aspartate 4-semialdehyde. L-Aspartate 4-semialdehyde + Orthophosphate + NADP+ <=> 4-Phospho-L-aspartate + NADPH + H+ (R02291, EC 1.2.1.11). Catalysed by aspartate-semialdehyde dehydrogenase: LWC08_00990.
(3) L-Aspartate 4-semialdehyde => (2S,4S)-4-Hydroxy-2,3,4,5-tetrahydrodipicolinate. L-Aspartate 4-semialdehyde + Pyruvate <=> (2S,4S)-4-Hydroxy-2,3,4,5-tetrahydrodipicolinate + H2O (R10147, EC 4.3.3.7). Catalysed by 4-hydroxy-tetrahydrodipicolinate synthase: dapA (LWC08_04120).
(4) (2S,4S)-4-Hydroxy-2,3,4,5-tetrahydrodipicolinate => 2,3,4,5-Tetrahydrodipicolinate. 2,3,4,5-Tetrahydrodipicolinate + NAD+ + H2O <=> (2S,4S)-4-Hydroxy-2,3,4,5-tetrahydrodipicolinate + NADH + H+ (R04198, EC 1.17.1.8). Catalysed by 4-hydroxy-tetrahydrodipicolinate reductase: dapB (LWC08_03215). Alternatively: 2,3,4,5-Tetrahydrodipicolinate + NADP+ + H2O <=> (2S,4S)-4-Hydroxy-2,3,4,5-tetrahydrodipicolinate + NADPH + H+ (R04199, EC 1.17.1.8). Catalysed by 4-hydroxy-tetrahydrodipicolinate reductase: dapB.
(5) 2,3,4,5-Tetrahydrodipicolinate <=> LL-2,6-Diaminoheptanedioate. LL-2,6-Diaminoheptanedioate + 2-Oxoglutarate <=> 2,3,4,5-Tetrahydrodipicolinate + L-Glutamate + H2O (R07613, EC 2.6.1.83). Catalysed by LL-diaminopimelate aminotransferase: LWC08_04780.
(6) LL-2,6-Diaminoheptanedioate <=> meso-2,6-Diaminoheptanedioate (R02735, EC 5.1.1.7). Catalysed by diaminopimelate epimerase: dapF (LWC08_04125).
(7) meso-2,6-Diaminoheptanedioate => L-Lysine. meso-2,6-Diaminoheptanedioate <=> L-Lysine + CO2 (R00451, EC 4.1.1.20). Catalysed by diaminopimelate decarboxylase: lysA (LWC08_04820), lysA (LWC08_08290), LWC08_10690.

Lysine biosynthesis, succinyl-DAP pathway, aspartate => lysine (module M00016, partly present):
(1) L-Aspartate => 4-Phospho-L-aspartate. Reaction R00480 (LWC08_04235), as in step 1 of module M00527.
(2) 4-Phospho-L-aspartate => L-Aspartate 4-semialdehyde. Reaction R02291 (LWC08_00990), as in step 2 of module M00527.
(3) L-Aspartate 4-semialdehyde => (2S,4S)-4-Hydroxy-2,3,4,5-tetrahydrodipicolinate. Reaction R10147 (dapA), as in step 3 of module M00527.
(4) (2S,4S)-4-Hydroxy-2,3,4,5-tetrahydrodipicolinate => 2,3,4,5-Tetrahydrodipicolinate. Reaction R04198 (dapB), as in step 4 of module M00527. Alternatively: Reaction R04199 (dapB), as in step 4 of module M00527.
(5) 2,3,4,5-Tetrahydrodipicolinate => N-Succinyl-2-L-amino-6-oxoheptanedioate. Reaction R04365. No gene is listed for this step.
(6) N-Succinyl-2-L-amino-6-oxoheptanedioate <=> N-Succinyl-LL-2,6-diaminoheptanedioate. N-Succinyl-LL-2,6-diaminoheptanedioate + 2-Oxoglutarate <=> N-Succinyl-2-L-amino-6-oxoheptanedioate + L-Glutamate (R04475, EC 2.6.1.17). Catalysed by acetylornithine/N-succinyldiaminopimelate aminotransferase: LWC08_06100.
(7) N-Succinyl-LL-2,6-diaminoheptanedioate => LL-2,6-Diaminoheptanedioate. N-Succinyl-LL-2,6-diaminoheptanedioate + H2O <=> Succinate + LL-2,6-Diaminoheptanedioate (R02734, EC 3.5.1.18). Catalysed by succinyl-diaminopimelate desuccinylase: LWC08_04195.
(8) LL-2,6-Diaminoheptanedioate <=> meso-2,6-Diaminoheptanedioate. Reaction R02735 (dapF), as in step 6 of module M00527.
(9) meso-2,6-Diaminoheptanedioate => L-Lysine. Reaction R00451 (lysA, LWC08_10690), as in step 7 of module M00527.

Further reactions:
  meso-2,6-Diaminoheptanedioate => UDP-N-acetylmuramoyl-L-alanyl-gamma-D-glutamyl-meso-2,6-diaminopimelate. ATP + UDP-N-acetylmuramoyl-L-alanyl-D-glutamate + meso-2,6-Diaminoheptanedioate <=> ADP + Orthophosphate + UDP-N-acetylmuramoyl-L-alanyl-gamma-D-glutamyl-meso-2,6-diaminopimelate (R02788, EC 6.3.2.13). Catalysed by UDP-N-acetylmuramoyl-L-alanyl-D-glutamate--2,6-diaminopimelate ligase: LWC08_09265.
  UDP-N-acetylmuramoyl-L-alanyl-gamma-D-glutamyl-meso-2,6-diaminopimelate => UDP-N-acetylmuramoyl-L-alanyl-D-glutamyl-6-carboxy-L-lysyl-D-alanyl-D-alanine. ATP + UDP-N-acetylmuramoyl-L-alanyl-gamma-D-glutamyl-meso-2,6-diaminopimelate + D-Alanyl-D-alanine <=> ADP + Orthophosphate + UDP-N-acetylmuramoyl-L-alanyl-D-glutamyl-6-carboxy-L-lysyl-D-alanyl-D-alanine (R04617, EC 6.3.2.10). Catalysed by UDP-N-acetylmuramoyl-tripeptide--D-alanyl-D-alanine ligase: LWC08_09260.
  L-Homoserine <=> L-Aspartate 4-semialdehyde. L-Homoserine + NAD+ <=> L-Aspartate 4-semialdehyde + NADH + H+ (R01773, EC 1.1.1.3). Catalysed by homoserine dehydrogenase: LWC08_00210.
  L-Homoserine <=> L-Aspartate 4-semialdehyde. L-Homoserine + NADP+ <=> L-Aspartate 4-semialdehyde + NADPH + H+ (R01775, EC 1.1.1.3). Catalysed by homoserine dehydrogenase: LWC08_00210.

Modules complete in this genome:
  Lysine biosynthesis, DAP aminotransferase pathway, aspartate => lysine (M00527)
